Prephenate biosynthesis in Ectothiorhodospira magna

Class: Metabolic intermediate biosynthesis. Proteins placed by automatic annotation (unreviewed entries).

Sub-pathway: prephenate from chorismate
Step 1 of 1: chorismate mutase (EC 5.4.99.5); prephenate dehydratase (EC 4.2.1.51). Genes: SAMN05421693_11127 (A0A1H9BWE2)
  chorismate = prephenate [RHEA:13897]
  prephenate + H(+) = 3-phenylpyruvate + CO2 + H2O [RHEA:21648]
